Pathway: Homologous recombination - Flammeovirga yaeyamensis
KEGG pathway fya03440
Organism: Flammeovirga yaeyamensis (Prokaryotes > Bacteria > Bacteroidota > Flammeovirga)
The steps and any description are KEGG's general ones. This genome's genes are matched to them by orthology.
Class: Genetic Information Processing > Replication and repair

Homologous recombination (HR) is essential for the accurate repair of DNA double-strand breaks (DSBs), potentially lethal lesions. HR takes place in the late S-G2 phase of the cell cycle and involves the generation of a single-stranded region of DNA, followed by strand invasion, formation of a Holliday junction, DNA synthesis using the intact strand as a template, branch migration and resolution. It is investigated that RecA/Rad51 family proteins play a central role. The breast cancer susceptibility protein Brca2 and the RecQ helicase BLM (Bloom syndrome mutated) are tumor suppressors that maintain genome integrity, at least in part, through HR.

## Genes
recJ (KMW28_03950): single-stranded-DNA-specific exonuclease RecJ [K07462; EC 3.1.-.-]
KMW28_00775: single-stranded DNA-binding protein [K03111]
recF (KMW28_01695): DNA replication and repair protein RecF [K03629]
recO (KMW28_02725): DNA repair protein RecO [K03584]
recR (KMW28_15685): recombination mediator RecR [K06187]
recA (KMW28_00260): recombinase RecA [K03553]
polA (KMW28_08725): DNA polymerase I [K02335; EC 2.7.7.7]
ruvA (KMW28_08440): Holliday junction branch migration protein RuvA [K03550]
ruvB (KMW28_02950): Holliday junction branch migration DNA helicase RuvB [K03551; EC 5.6.2.4]
ruvC (KMW28_13300): crossover junction endodeoxyribonuclease RuvC [K01159; EC 3.1.21.10]
recG (KMW28_02595): ATP-dependent DNA helicase RecG [K03655; EC 5.6.2.4]
dnaE (KMW28_12585): DNA polymerase III subunit alpha [K02337; EC 2.7.7.7]
dnaN (KMW28_09945): DNA polymerase III subunit beta [K02338; EC 2.7.7.7]
KMW28_11695: DNA polymerase III subunit gamma/tau [K02343; EC 2.7.7.7]
holA (KMW28_07905): DNA polymerase III subunit delta [K02340; EC 2.7.7.7]
KMW28_17745: DNA polymerase III subunit delta [K02341; EC 2.7.7.7]
KMW28_08425: GIY-YIG nuclease family protein [K02342; EC 2.7.7.7]
KMW28_09465: 3'-5' exonuclease [K02342; EC 2.7.7.7]
KMW28_12530: DNA polymerase III [K02342; EC 2.7.7.7]
KMW28_16775: 3'-5' exoribonuclease [K02342; EC 2.7.7.7]
priA (KMW28_17610): primosomal protein N' [K04066; EC 5.6.2.4]
